Organism: Paraburkholderia aromaticivorans. Proteins placed by automatic annotation (unreviewed entries).

Sub-pathway: 7,8-dihydrofolate from 2-amino-4-hydroxy-6-hydroxymethyl-7,8-dihydropteridine diphosphate and 4-aminobenzoate
Step 1 of 2: dihydropteroate synthase (EC 2.5.1.15). Genes: folP (CJU94_10655, A0A248VJ80)
  (7,8-dihydropterin-6-yl)methyl diphosphate + 4-aminobenzoate = 7,8-dihydropteroate + diphosphate [RHEA:19949]
Step 2 of 2: tetrahydrofolate synthase (EC 6.3.2.17); dihydrofolate synthase (EC 6.3.2.12). Genes: CJU94_29270 (A0A248VVI8)
  (6S)-5,6,7,8-tetrahydrofolyl-(gamma-L-Glu)(n) + L-glutamate + ATP = (6S)-5,6,7,8-tetrahydrofolyl-(gamma-L-Glu)(n+1) + ADP + phosphate + H(+) [RHEA:10580]
  7,8-dihydropteroate + L-glutamate + ATP = 7,8-dihydrofolate + ADP + phosphate + H(+) [RHEA:23584]
  10-formyltetrahydrofolyl-(gamma-L-Glu)(n) + L-glutamate + ATP = 10-formyltetrahydrofolyl-(gamma-L-Glu)(n+1) + ADP + phosphate + H(+) [RHEA:51904]
  (6R)-5,10-methylenetetrahydrofolyl-(gamma-L-Glu)(n) + L-glutamate + ATP = (6R)-5,10-methylenetetrahydrofolyl-(gamma-L-Glu)(n+1) + ADP + phosphate + H(+) [RHEA:51912]

Sub-pathway: 5,6,7,8-tetrahydrofolate from 7,8-dihydrofolate
Step 1 of 1: dihydrofolate reductase (EC 1.5.1.3). Genes: CJU94_10115 (A0A248VHP4)
  (6S)-5,6,7,8-tetrahydrofolate + NADP(+) = 7,8-dihydrofolate + NADPH + H(+) [RHEA:15009]

Not placed at a step:
Other members. Genes: folK (CJU94_02530, A0A248VFE2)

Pathway: tetrahydrofolate biosynthesis (cofactor biosynthesis) in Paraburkholderia aromaticivorans.
